# Purine metabolism - Kosakonia calanthes
KEGG pathway kca00230
Organism: Kosakonia calanthes (Prokaryotes > Bacteria > Enterobacteria > Kosakonia)
Genes are placed on KEGG's reference pathway by orthology. The organism may not use every step.
Only part of this genome's gene assignments is listed here.
Class: Metabolism > Nucleotide metabolism

De novo purine biosynthesis, PRPP + glutamine => IMP (module M00048, complete in this genome):
(1) 5-Phospho-alpha-D-ribose 1-diphosphate + L-Glutamine => 5-Phosphoribosylamine. 5-Phosphoribosylamine + Diphosphate + L-Glutamate <=> L-Glutamine + 5-Phospho-alpha-D-ribose 1-diphosphate + H2O (R01072, EC 2.4.2.14). Catalysed by amidophosphoribosyltransferase: purF (AAEY27_07210).
(2) 5-Phosphoribosylamine => 5'-Phosphoribosylglycinamide. ATP + 5-Phosphoribosylamine + Glycine <=> ADP + Orthophosphate + 5'-Phosphoribosylglycinamide (R04144, EC 6.3.4.13). Catalysed by phosphoribosylamine---glycine ligase: purD (AAEY27_20865).
(3) 5'-Phosphoribosylglycinamide => 5'-Phosphoribosyl-N-formylglycinamide. 10-Formyltetrahydrofolate + 5'-Phosphoribosylglycinamide <=> Tetrahydrofolate + 5'-Phosphoribosyl-N-formylglycinamide (R04325, EC 2.1.2.2). Catalysed by phosphoribosylglycinamide formyltransferase 1: purN (AAEY27_06410).
(4) 5'-Phosphoribosyl-N-formylglycinamide => 2-(Formamido)-N1-(5'-phosphoribosyl)acetamidine. ATP + 5'-Phosphoribosyl-N-formylglycinamide + L-Glutamine + H2O <=> ADP + Orthophosphate + 2-(Formamido)-N1-(5'-phosphoribosyl)acetamidine + L-Glutamate (R04463, EC 6.3.5.3). Catalysed by phosphoribosylformylglycinamidine synthase: purL (AAEY27_06140).
(5) 2-(Formamido)-N1-(5'-phosphoribosyl)acetamidine => Aminoimidazole ribotide. ATP + 2-(Formamido)-N1-(5'-phosphoribosyl)acetamidine <=> ADP + Orthophosphate + Aminoimidazole ribotide (R04208, EC 6.3.3.1). Catalysed by phosphoribosylformylglycinamidine cyclo-ligase: purM (AAEY27_06415).
(6) Aminoimidazole ribotide => 5-Carboxyamino-1-(5-phospho-D-ribosyl)imidazole. ATP + Aminoimidazole ribotide + HCO3- <=> ADP + Orthophosphate + 5-Carboxyamino-1-(5-phospho-D-ribosyl)imidazole (R07404, EC 6.3.4.18). Catalysed by 5-(carboxyamino)imidazole ribonucleotide synthase: purK (AAEY27_16260).
(7) 5-Carboxyamino-1-(5-phospho-D-ribosyl)imidazole <=> 1-(5-Phospho-D-ribosyl)-5-amino-4-imidazolecarboxylate (R07405, EC 5.4.99.18). Catalysed by 5-(carboxyamino)imidazole ribonucleotide mutase: purE (AAEY27_16255).
(8) 1-(5-Phospho-D-ribosyl)-5-amino-4-imidazolecarboxylate <=> 1-(5'-Phosphoribosyl)-5-amino-4-(N-succinocarboxamide)-imidazole. ATP + 1-(5-Phospho-D-ribosyl)-5-amino-4-imidazolecarboxylate + L-Aspartate <=> ADP + Orthophosphate + 1-(5'-Phosphoribosyl)-5-amino-4-(N-succinocarboxamide)-imidazole (R04591, EC 6.3.2.6). Catalysed by phosphoribosylaminoimidazole-succinocarboxamide synthase: purC (AAEY27_06530).
(9) 1-(5'-Phosphoribosyl)-5-amino-4-(N-succinocarboxamide)-imidazole <=> 1-(5'-Phosphoribosyl)-5-amino-4-imidazolecarboxamide. 1-(5'-Phosphoribosyl)-5-amino-4-(N-succinocarboxamide)-imidazole <=> Fumarate + 1-(5'-Phosphoribosyl)-5-amino-4-imidazolecarboxamide (R04559, EC 4.3.2.2). Catalysed by adenylosuccinate lyase: purB (AAEY27_13125).
(10) 1-(5'-Phosphoribosyl)-5-amino-4-imidazolecarboxamide => 1-(5'-Phosphoribosyl)-5-formamido-4-imidazolecarboxamide. 10-Formyltetrahydrofolate + 1-(5'-Phosphoribosyl)-5-amino-4-imidazolecarboxamide <=> Tetrahydrofolate + 1-(5'-Phosphoribosyl)-5-formamido-4-imidazolecarboxamide (R04560, EC 2.1.2.3). Catalysed by phosphoribosylaminoimidazolecarboxamide formyltransferase / IMP cyclohydrolase: purH (AAEY27_20860).
(11) 1-(5'-Phosphoribosyl)-5-formamido-4-imidazolecarboxamide <=> IMP. IMP + H2O <=> 1-(5'-Phosphoribosyl)-5-formamido-4-imidazolecarboxamide (R01127, EC 3.5.4.10). Catalysed by phosphoribosylaminoimidazolecarboxamide formyltransferase / IMP cyclohydrolase: purH.

Adenine ribonucleotide biosynthesis, IMP => ADP,ATP (module M00049, complete in this genome):
(1) IMP => N6-(1,2-Dicarboxyethyl)-AMP. GTP + IMP + L-Aspartate <=> GDP + Orthophosphate + N6-(1,2-Dicarboxyethyl)-AMP (R01135, EC 6.3.4.4). Catalysed by adenylosuccinate synthase: purA (AAEY27_19870).
(2) N6-(1,2-Dicarboxyethyl)-AMP => AMP. N6-(1,2-Dicarboxyethyl)-AMP <=> Fumarate + AMP (R01083, EC 4.3.2.2). Catalysed by adenylosuccinate lyase: purB.
(3) AMP <=> ADP. ATP + AMP <=> 2 ADP (R00127, EC 2.7.4.3). Catalysed by adenylate kinase: adk (AAEY27_16390).
(4) ADP <=> ATP. ATP + NDP <=> ADP + Nucleoside triphosphate (R00331, EC 2.7.4.6). Catalysed by nucleoside-diphosphate kinase: ndk (AAEY27_06300).

Deoxyribonucleotide biosynthesis, ADP/GDP/CDP/UDP => dATP/dGTP/dCTP/dUTP (module M00053, complete in this genome):
(1) ADP => dADP. dADP + Thioredoxin disulfide + H2O <=> Thioredoxin + ADP (R02017, EC 1.17.4.1). Catalysed by ribonucleoside-diphosphate reductase alpha chain: nrdE (AAEY27_05285), nrdA (AAEY27_07540); ribonucleoside-diphosphate reductase beta chain: nrdF (AAEY27_05280), nrdB (AAEY27_07535).
(2) dADP <=> dATP. ATP + dADP <=> ADP + dATP (R01137, EC 2.7.4.6). Catalysed by nucleoside-diphosphate kinase: ndk.
(3) New starting compound: GDP => dGDP. dGDP + Thioredoxin disulfide + H2O <=> GDP + Thioredoxin (R02019, EC 1.17.4.1). Catalysed by ribonucleoside-diphosphate reductase alpha chain: nrdE, nrdA; ribonucleoside-diphosphate reductase beta chain: nrdF, nrdB.
(4) dGDP <=> dGTP. ATP + dGDP <=> ADP + dGTP (R01857, EC 2.7.4.6). Catalysed by nucleoside-diphosphate kinase: ndk.
(5) New starting compound: CDP => dCDP. dCDP + Thioredoxin disulfide + H2O <=> Thioredoxin + CDP (R02024, EC 1.17.4.1). Catalysed by ribonucleoside-diphosphate reductase alpha chain: nrdE, nrdA; ribonucleoside-diphosphate reductase beta chain: nrdF, nrdB.
(6) dCDP => dCTP. ATP + dCDP <=> ADP + dCTP (R02326, EC 2.7.4.6). Catalysed by nucleoside-diphosphate kinase: ndk.
(7) New starting compound: UDP => dUDP. dUDP + Thioredoxin disulfide + H2O <=> Thioredoxin + UDP (R02018, EC 1.17.4.1). Catalysed by ribonucleoside-diphosphate reductase alpha chain: nrdE, nrdA; ribonucleoside-diphosphate reductase beta chain: nrdF, nrdB.
(8) dUDP => dUTP. ATP + dUDP <=> ADP + dUTP (R02331, EC 2.7.4.6). Catalysed by nucleoside-diphosphate kinase: ndk.

Adenine ribonucleotide degradation, AMP => Urate (module M00958, partly present):
(1) AMP => IMP. Reaction R00181.
(2) IMP => Inosine. IMP + H2O <=> Inosine + Orthophosphate (R01126, EC 3.1.3.5, 3.1.3.-). Catalysed by 5'/3'-nucleotidase: surE (AAEY27_04805), surE (AAEY27_07835); GMP/IMP 5'-nucleotidase: yrfG (AAEY27_01790).
(3) From the substrate of step 1: AMP => Adenosine. AMP + H2O <=> Adenosine + Orthophosphate (R00183, EC 3.1.3.5). Catalysed by 5'/3'-nucleotidase: surE.
(4) Adenosine => Inosine. Adenosine + H2O <=> Inosine + Ammonia (R01560, EC 3.5.4.4). Catalysed by adenosine deaminase: add (AAEY27_12270); purine-nucleoside/S-methyl-5'-thioadenosine phosphorylase / adenosine deaminase: yfiH (AAEY27_05960).
(5) Inosine <=> Hypoxanthine. Inosine + Orthophosphate <=> Hypoxanthine + alpha-D-Ribose 1-phosphate (R01863, EC 2.4.2.1). Catalysed by purine-nucleoside phosphorylase: deoD (AAEY27_18680); purine-nucleoside/S-methyl-5'-thioadenosine phosphorylase / adenosine deaminase: yfiH; purine/pyrimidine-nucleoside phosphorylase: ppnP (AAEY27_17015).
(6) Hypoxanthine => Xanthine. Reaction R01768 or R01769.
(7) Xanthine => Urate. Reaction R02103 or R02107.

Guanine ribonucleotide biosynthesis, IMP => GDP,GTP (module M00050, partly present):
(1) IMP => Xanthosine 5'-phosphate. IMP + NAD+ + H2O <=> Xanthosine 5'-phosphate + NADH + H+ (R01130, EC 1.1.1.205). Catalysed by IMP dehydrogenase: guaB (AAEY27_06360).
(2) Xanthosine 5'-phosphate => GMP. Reaction R01230 or R01231.
(3) GMP <=> GDP. ATP + GMP <=> ADP + GDP (R00332, EC 2.7.4.8). Catalysed by guanylate kinase: gmk (AAEY27_00570).
(4) GDP <=> GTP. ATP + GDP <=> ADP + GTP (R00330, EC 2.7.4.6). Catalysed by nucleoside-diphosphate kinase: ndk.

Guanine ribonucleotide degradation, GMP => Urate (module M00959, partly present):
(1) GMP => Guanosine. GMP + H2O <=> Guanosine + Orthophosphate (R01227, EC 3.1.3.5, 3.1.3.-). Catalysed by 5'/3'-nucleotidase: surE; GMP/IMP 5'-nucleotidase: yrfG.
(2) Guanosine <=> Guanine. Guanosine + Orthophosphate <=> Guanine + alpha-D-Ribose 1-phosphate (R02147, EC 2.4.2.1). Catalysed by purine-nucleoside phosphorylase: deoD; purine-nucleoside/S-methyl-5'-thioadenosine phosphorylase / adenosine deaminase: yfiH; purine/pyrimidine-nucleoside phosphorylase: ppnP.
(3) Guanine => Xanthine. Reaction R01676.
(4) Xanthine => Urate. Reaction R02103 or R02107.

Further reactions:
* D-Ribose 5-phosphate => 5-Phospho-alpha-D-ribose 1-diphosphate. ATP + D-Ribose 5-phosphate <=> AMP + 5-Phospho-alpha-D-ribose 1-diphosphate (R01049, EC 2.7.6.1). Catalysed by ribose-phosphate pyrophosphokinase: prs (AAEY27_10405).
* 1-(5'-Phosphoribosyl)-5-amino-4-imidazolecarboxamide <=> 5-Amino-4-imidazolecarboxyamide. 1-(5'-Phosphoribosyl)-5-amino-4-imidazolecarboxamide + Diphosphate <=> 5-Amino-4-imidazolecarboxyamide + 5-Phospho-alpha-D-ribose 1-diphosphate (R04378, EC 2.4.2.7). Catalysed by adenine phosphoribosyltransferase: apt (AAEY27_16415).
* AMP => Adenine. AMP + H2O <=> Adenine + D-Ribose 5-phosphate (R00182, EC 3.2.2.4). Catalysed by pyrimidine/purine-5'-nucleotide nucleosidase: ppnN (AAEY27_17615).
* Hypoxanthine => IMP. IMP + Diphosphate <=> Hypoxanthine + 5-Phospho-alpha-D-ribose 1-diphosphate (R01132, EC 2.4.2.8). Catalysed by hypoxanthine phosphoribosyltransferase: hpt (AAEY27_18080).
* Adenine <=> Deoxyadenosine. Deoxyadenosine + Orthophosphate <=> Adenine + 2-Deoxy-D-ribose 1-phosphate (R02557, EC 2.4.2.1). Catalysed by purine-nucleoside phosphorylase: deoD.
* dAMP <=> dADP. ATP + dAMP <=> ADP + dADP (R01547, EC 2.7.4.3). Catalysed by adenylate kinase: adk.
* dAMP <=> Deoxyadenosine. dAMP + H2O <=> Deoxyadenosine + Orthophosphate (R02088, EC 3.1.3.5, 3.1.3.89). Catalysed by 5'/3'-nucleotidase: surE; 5'-deoxynucleotidase: yfbR (AAEY27_07355).
* Deoxyadenosine => Deoxyinosine. Deoxyadenosine + H2O <=> Deoxyinosine + Ammonia (R02556, EC 3.5.4.4). Catalysed by adenosine deaminase: add.
* Deoxyinosine <=> Hypoxanthine. Deoxyinosine + Orthophosphate <=> Hypoxanthine + 2-Deoxy-D-ribose 1-phosphate (R02748, EC 2.4.2.1). Catalysed by purine-nucleoside phosphorylase: deoD.
* AMP <=> Adenine. AMP + Diphosphate <=> Adenine + 5-Phospho-alpha-D-ribose 1-diphosphate (R00190, EC 2.4.2.7). Catalysed by adenine phosphoribosyltransferase: apt.
* Adenosine <=> Adenine. Adenosine + Orthophosphate <=> Adenine + alpha-D-Ribose 1-phosphate (R01561, EC 2.4.2.1). Catalysed by purine-nucleoside phosphorylase: deoD; purine-nucleoside/S-methyl-5'-thioadenosine phosphorylase / adenosine deaminase: yfiH; purine/pyrimidine-nucleoside phosphorylase: ppnP.
* Xanthine => Xanthosine 5'-phosphate. Xanthosine 5'-phosphate + Diphosphate <=> Xanthine + 5-Phospho-alpha-D-ribose 1-diphosphate (R02142, EC 2.4.2.22, 2.4.2.8). Catalysed by hypoxanthine phosphoribosyltransferase: hpt; xanthine phosphoribosyltransferase: gpt (AAEY27_17395).
* Xanthosine 5'-phosphate => Xanthosine. Xanthosine 5'-phosphate + H2O <=> Xanthosine + Orthophosphate (R02719, EC 3.1.3.5). Catalysed by 5'/3'-nucleotidase: surE.
* Xanthosine <=> Xanthine. Xanthosine + Orthophosphate <=> Xanthine + alpha-D-Ribose 1-phosphate (R02297, EC 2.4.2.1). Catalysed by purine-nucleoside phosphorylase: deoD; purine/pyrimidine-nucleoside phosphorylase: ppnP.
* P1,P4-Bis(5'-adenosyl)tetraphosphate => ADP. P1,P4-Bis(5'-adenosyl)tetraphosphate + H2O <=> 2 ADP (R00125, EC 3.6.1.41). Catalysed by bis(5'-nucleosyl)-tetraphosphatase (symmetrical): apaH (AAEY27_18445).
* ATP => AMP. ATP + H2O <=> AMP + Diphosphate (R00087, EC 3.6.1.9). Catalysed by nucleoside triphosphate diphosphatase: mazG (AAEY27_17550).
* ATP => 3',5'-Cyclic AMP. ATP <=> 3',5'-Cyclic AMP + Diphosphate (R00089, EC 4.6.1.1). Catalysed by adenylate cyclase, class 1: cyaA (AAEY27_21255).
* ATP => dATP. ATP + Formate <=> dATP + CO2 + H2O (R11634, EC 1.1.98.6). Catalysed by ribonucleoside-triphosphate reductase (formate): nrdD (AAEY27_19470).
* Guanine => GMP. GMP + Diphosphate <=> Guanine + 5-Phospho-alpha-D-ribose 1-diphosphate (R01229, EC 2.4.2.22, 2.4.2.8). Catalysed by hypoxanthine phosphoribosyltransferase: hpt; xanthine phosphoribosyltransferase: gpt.
* dGMP <=> Deoxyguanosine. dGMP + H2O <=> Deoxyguanosine + Orthophosphate (R01968, EC 3.1.3.5, 3.1.3.89). Catalysed by 5'/3'-nucleotidase: surE; 5'-deoxynucleotidase: yfbR.
* dGMP <=> dGDP. ATP + dGMP <=> ADP + dGDP (R02090, EC 2.7.4.8). Catalysed by guanylate kinase: gmk.
* N6-Succino-2-amino-2'-deoxyadenylate => dZMP. N6-Succino-2-amino-2'-deoxyadenylate <=> dZMP + Fumarate (R12851, EC 4.3.2.2). Catalysed by adenylosuccinate lyase: purB.
* dZMP => dZDP. dZMP + ATP <=> dZDP + ADP (R12852, EC 2.7.4.8). Catalysed by guanylate kinase: gmk.
* dZDP => dZTP. dZDP + ATP <=> dZTP + ADP (R12853, EC 2.7.4.6). Catalysed by nucleoside-diphosphate kinase: ndk.
* Deoxyguanosine <=> Guanine. Deoxyguanosine + Orthophosphate <=> Guanine + 2-Deoxy-D-ribose 1-phosphate (R01969, EC 2.4.2.1). Catalysed by purine-nucleoside phosphorylase: deoD.
* dGTP => Deoxyguanosine. dGTP + H2O <=> Deoxyguanosine + Triphosphate (R01856, EC 3.1.5.1). Catalysed by dGTPase: dgt (AAEY27_17945).
* GTP => GMP. GTP + H2O <=> GMP + Diphosphate (R00426, EC 3.6.1.9). Catalysed by nucleoside triphosphate diphosphatase: mazG.
* GTP => Guanosine 3'-diphosphate 5'-triphosphate. ATP + GTP <=> AMP + Guanosine 3'-diphosphate 5'-triphosphate (R00429, EC 2.7.6.5). Catalysed by GTP pyrophosphokinase: relA (AAEY27_17555); GTP diphosphokinase / guanosine-3',5'-bis(diphosphate) 3'-diphosphatase: spoT (AAEY27_00560).
* Guanosine 3'-diphosphate 5'-triphosphate <=> Guanosine 3',5'-bis(diphosphate). Guanosine 3'-diphosphate 5'-triphosphate + H2O <=> Guanosine 3',5'-bis(diphosphate) + Orthophosphate (R03409, EC 3.6.1.11, 3.6.1.40). Catalysed by exopolyphosphatase / guanosine-5'-triphosphate,3'-diphosphate pyrophosphatase: ppx (AAEY27_06400), gppA (AAEY27_21375).
* Guanosine 3',5'-bis(diphosphate) <=> GDP. Guanosine 3',5'-bis(diphosphate) + H2O <=> GDP + Diphosphate (R00336, EC 3.1.7.2). Catalysed by GTP diphosphokinase / guanosine-3',5'-bis(diphosphate) 3'-diphosphatase: spoT.
* GTP => 3',5'-Cyclic GMP. GTP <=> 3',5'-Cyclic GMP + Diphosphate (R00434, EC 4.6.1.1). Catalysed by adenylate cyclase, class 1: cyaA.
* GTP => dGTP. GTP + Formate <=> dGTP + CO2 + H2O (R11633, EC 1.1.98.6). Catalysed by ribonucleoside-triphosphate reductase (formate): nrdD.
* ITP => IDP. ITP + H2O <=> IDP + Orthophosphate (R00719, EC 3.6.1.73). Catalysed by inosine/xanthosine triphosphatase: yjjX (AAEY27_18630).
* IDP <=> ITP. ATP + IDP <=> ADP + ITP (R00722, EC 2.7.4.6). Catalysed by nucleoside-diphosphate kinase: ndk.
* ITP => IMP. ITP + H2O <=> IMP + Diphosphate (R00720, EC 3.6.1.66, 3.6.1.8). Catalysed by nucleoside triphosphate diphosphatase: mazG.
* ADP-ribose => D-Ribose 5-phosphate. ADP-ribose + H2O <=> AMP + D-Ribose 5-phosphate (R01054, EC 3.6.1.13, 3.6.1.-). Catalysed by ADP-ribose diphosphatase: nudF (AAEY27_03550); ADP compounds hydrolase: nudE (AAEY27_01800).
* alpha-D-Ribose 1-phosphate <=> D-Ribose 5-phosphate (R01057, EC 5.4.2.2, 5.4.2.7). Catalysed by phosphoglucomutase: pgm (AAEY27_15365); phosphopentomutase: deoB (AAEY27_18685).
* dIDP <=> dITP. ATP + dIDP <=> ADP + dITP (R03530, EC 2.7.4.6). Catalysed by nucleoside-diphosphate kinase: ndk.
* 3'-AMP => Adenosine. 3'-AMP + H2O <=> Adenosine + Orthophosphate (R01562, EC 3.1.3.6). Catalysed by 5'/3'-nucleotidase: surE.
* Guanosine 3'-phosphate => Guanosine. Guanosine 3'-phosphate + H2O <=> Guanosine + Orthophosphate (R02148, EC 3.1.3.6). Catalysed by 5'/3'-nucleotidase: surE.
* Sulfate => Adenylyl sulfate. ATP + Sulfate <=> Diphosphate + Adenylyl sulfate (R00529, EC 2.7.7.4). Catalysed by sulfate adenylyltransferase subunit 1: cysN (AAEY27_04770); sulfate adenylyltransferase subunit 2: cysD (AAEY27_04765).
* Adenylyl sulfate => 3'-Phosphoadenylyl sulfate. ATP + Adenylyl sulfate <=> ADP + 3'-Phosphoadenylyl sulfate (R00509, EC 2.7.1.25). Catalysed by adenylylsulfate kinase: cysC (AAEY27_04775).

Modules complete in this genome:
* De novo purine biosynthesis, PRPP + glutamine => IMP (M00048)
* Adenine ribonucleotide biosynthesis, IMP => ADP,ATP (M00049)
* Deoxyribonucleotide biosynthesis, ADP/GDP/CDP/UDP => dATP/dGTP/dCTP/dUTP (M00053)
* PRPP biosynthesis, ribose-5P => PRPP (M00005)
